Photosynthesis > photophosphorylation > cytochrome b6/f complex > assembly > assembly factor (HCF164)
Lupinus albus, MapMan bin assignment (PLAZA 5.0)

Identifier: 1.1.2.9.5
Parent bin: Photosynthesis > photophosphorylation > cytochrome b6/f complex > assembly

Genes assigned to this bin (1):
- Lalb_Chr09g0333671
